EMBL GEMs Enterobacter kobei: 4 hydroxyphenylacetate catabolism
Organism: Enterobacter kobei
7 reactions and 8 genes.
The model file names no subsystems; reactions are grouped by the subsystem or pathway that their identifiers have in BiGG, VMH, KEGG or MetaCyc, so a group may be only a fragment of its pathway.

reaction | equation | compartment | EC | gene rule | PMID
4 hydroxyphenylacetate 3 monooxygenase FADH2 | FADH2 + O2 + 4-Hydroxyphenylacetate => FAD + H2O + 3-4-Dihydroxyphenylacetate | cytosol | 1.14.14.9 | WP_088219150.1 | -
3 4 dihydroxyphenylacetate 2 3 dioxygenase | O2 + 3-4-Dihydroxyphenylacetate => H+ + 2-Hydroxy-5-carboxymethylmuconate-Semialdehyde | cytosol | 1.13.11.15 | WP_088219145.1 | -
5 carboxymethyl 2 hydroxymuconate delta isomerase | 5-Carboxymethyl-2-hydroxymuconate => 5-Carboxy-2-oxohept-3-enedioate | cytosol | 5.3.3.10 | WP_088219146.1 | -
5 carboxy 2 oxohept 3 enedioate decarboxylation | H+ + 5-Carboxy-2-oxohept-3-enedioate => CO2 + 2-Hydroxyhepta-2-4-dienedioate | cytosol | - | WP_088218729.1 | -
2hh24dd hydratase | H2O + 2-Hydroxyhepta-2-4-dienedioate => 4-Hydroxy-2-ketopimelate | cytosol | - | WP_088219147.1 | -
4h2kpi Lyase | 4-Hydroxy-2-ketopimelate => Pyruvate + Succinic semialdehyde | cytosol | 4.1.2.52 | WP_088219148.1 or WP_088222190.1 | -
4 hydroxyphenylacetate 3 monooxygenase nadh | H+ + NADH + O2 + 4-Hydroxyphenylacetate => H2O + NAD+ + 3-4-Dihydroxyphenylacetate | cytosol | 1.14.14.9 | WP_088219150.1 or WP_088219151.1 | -

Genes: WP_088219147.1, WP_088219148.1, WP_088222190.1, WP_088219150.1, WP_088219146.1, WP_088219145.1, WP_088219151.1, WP_088218729.1